Organism: Paenibacillus lycopersici. Proteins placed by automatic annotation (unreviewed entries).

Sub-pathway: D-xylulose 5-phosphate from L-arabinose (bacterial route)
Step 1 of 3: L-arabinose isomerase (EC 5.3.1.4). Genes: araA (GXP70_23080, A0A6C0FZL8)
  beta-L-arabinopyranose = L-ribulose [RHEA:14821]
Step 2 of 3: ribulokinase (EC 2.7.1.16). Genes: araB (GXP70_04200, A0A6C0FWA3)
  D-ribulose + ATP = D-ribulose 5-phosphate + ADP + H(+) [RHEA:17601]
  L-ribulose + ATP = L-ribulose 5-phosphate + ADP + H(+) [RHEA:22072]

Pathway: L-arabinose degradation via L-ribulose (carbohydrate degradation) in Paenibacillus lycopersici.
